Organism: Blastococcus aurantiacus. Proteins placed by automatic annotation (unreviewed entries).

Sub-pathway: (S)-malate from fumarate
Step 1 of 1: fumarate hydratase (EC 4.2.1.2). Genes: fumC (SAMN05660662_1551, A0A1G7JJS8)
  (S)-malate = fumarate + H2O [RHEA:12460]

Sub-pathway: oxaloacetate from (S)-malate (quinone route)
Step 1 of 1: malate dehydrogenase (quinone) (EC 1.1.5.4). Genes: mqo (SAMN05660662_0493, A0A1G7HB61), mqo (SAMN05660662_3562, A0A1G7PAY0)
  (S)-malate + a quinone = a quinol + oxaloacetate [RHEA:46012]

Sub-pathway: isocitrate from oxaloacetate
Step 1 of 2: citrate synthase (unknown stereospecificity) (EC 2.3.3.16); citrate (Si)-synthase (EC 2.3.3.1). Genes: SAMN05660662_1555 (A0A1G7JK88)
  oxaloacetate + acetyl-CoA + H2O = citrate + CoA + H(+) [RHEA:16845]
Step 2 of 2: aconitate hydratase (EC 4.2.1.3). Genes: SAMN05660662_0700 (A0A1G7HLJ2)
  citrate = D-threo-isocitrate [RHEA:10336]

Sub-pathway: succinyl-CoA from 2-oxoglutarate (dehydrogenase route)
Step 1 of 1: dihydrolipoyllysine-residue succinyltransferase (EC 2.3.1.61); oxoglutarate dehydrogenase (succinyl-transferring) (EC 1.2.4.2). Genes: SAMN05660662_2026 (A0A1G7KRY7)
  N(6)-[(R)-dihydrolipoyl]-L-lysyl-[protein] + succinyl-CoA = N(6)-[(R)-S(8)-succinyldihydrolipoyl]-L-lysyl-[protein] + CoA [RHEA:15213]
  N(6)-[(R)-lipoyl]-L-lysyl-[protein] + 2-oxoglutarate + H(+) = N(6)-[(R)-S(8)-succinyldihydrolipoyl]-L-lysyl-[protein] + CO2 [RHEA:12188]

Sub-pathway: succinate from succinyl-CoA (ligase route)
Step 1 of 1: succinate--CoA ligase (ADP-forming) (EC 6.2.1.5); succinate--CoA ligase (GDP-forming) (EC 6.2.1.4). Genes: sucC (SAMN05660662_3662, A0A1G7PP54), sucD (SAMN05660662_3661, A0A1G7PP83)
  succinate + ATP + CoA = succinyl-CoA + ADP + phosphate [RHEA:17661]
  GTP + succinate + CoA = succinyl-CoA + GDP + phosphate [RHEA:22120]

Not placed at a step:
Other members. Genes: SAMN05660662_1717 (A0A1G7JUK6)

Pathway: tricarboxylic acid cycle (carbohydrate metabolism) in Blastococcus aurantiacus.
